Pathway: Pyruvate metabolism - Bosea sp. PAMC 26642
KEGG pathway bop00620
Organism: Bosea sp. PAMC 26642 (Prokaryotes > Bacteria > Alphaproteobacteria > Allobosea)
Genes are placed on KEGG's reference pathway by orthology. The organism may not use every step.
Class: Metabolism > Carbohydrate metabolism

[Pyruvate oxidation, pyruvate => acetyl-CoA (module M00307, complete in this genome)]
1) Pyruvate + Thiamin diphosphate => 2-(alpha-Hydroxyethyl)thiamine diphosphate. Pyruvate + Thiamin diphosphate <=> 2-(alpha-Hydroxyethyl)thiamine diphosphate + CO2 (R00014, EC 1.2.4.1). Catalysed by pyruvate dehydrogenase E1 component subunit alpha: AXW83_07565; pyruvate dehydrogenase E1 component subunit beta: AXW83_07560; pyruvate dehydrogenase E1 component: AXW83_18780.
2) 2-(alpha-Hydroxyethyl)thiamine diphosphate + Enzyme N6-(lipoyl)lysine <=> [Dihydrolipoyllysine-residue acetyltransferase] S-acetyldihydrolipoyllysine + Thiamin diphosphate (R03270, EC 1.2.4.1). Catalysed by pyruvate dehydrogenase E1 component subunit alpha: AXW83_07565; pyruvate dehydrogenase E1 component subunit beta: AXW83_07560; pyruvate dehydrogenase E1 component: AXW83_18780.
3) [Dihydrolipoyllysine-residue acetyltransferase] S-acetyldihydrolipoyllysine <=> Acetyl-CoA + Enzyme N6-(dihydrolipoyl)lysine. Acetyl-CoA + Enzyme N6-(dihydrolipoyl)lysine <=> CoA + [Dihydrolipoyllysine-residue acetyltransferase] S-acetyldihydrolipoyllysine (R02569, EC 2.3.1.12). Catalysed by pyruvate dehydrogenase E2 component (dihydrolipoyllysine-residue acetyltransferase): AXW83_07555.
- Alternative to steps 1-3: Pyruvate => Acetyl-CoA. Pyruvate + CoA + NAD+ <=> Acetyl-CoA + CO2 + NADH + H+ (R00209, EC 1.2.1.104). Catalysed by pyruvate dehydrogenase E1 component subunit alpha: AXW83_07565; pyruvate dehydrogenase E1 component subunit beta: AXW83_07560; pyruvate dehydrogenase E1 component: AXW83_18780; dihydrolipoyl dehydrogenase: AXW83_07545, AXW83_16120; pyruvate dehydrogenase E2 component (dihydrolipoyllysine-residue acetyltransferase): AXW83_07555. Alternatively: 2 Reduced ferredoxin + Acetyl-CoA + CO2 + 2 H+ <=> 2 Oxidized ferredoxin + Pyruvate + CoA (R01196, EC 1.2.7.1). Catalysed by pyruvate-ferredoxin/flavodoxin oxidoreductase: AXW83_04655. Alternatively: Pyruvate + CoA + Oxidized flavodoxin <=> Acetyl-CoA + CO2 + Reduced flavodoxin (R10866, EC 1.2.8.1). Catalysed by pyruvate-ferredoxin/flavodoxin oxidoreductase: AXW83_04655.
4) Enzyme N6-(dihydrolipoyl)lysine <=> Enzyme N6-(lipoyl)lysine. Enzyme N6-(dihydrolipoyl)lysine + NAD+ <=> Enzyme N6-(lipoyl)lysine + NADH + H+ (R07618, EC 1.8.1.4). Catalysed by dihydrolipoyl dehydrogenase: AXW83_07545, AXW83_16120.

[Phosphate acetyltransferase-acetate kinase pathway, acetyl-CoA => acetate (module M00579, complete in this genome)]
1) Acetyl-CoA <=> Acetyl phosphate. Acetyl-CoA + Orthophosphate <=> CoA + Acetyl phosphate (R00230, EC 2.3.1.8). Catalysed by phosphate acetyltransferase: AXW83_21195.
2) Acetyl phosphate <=> Acetate. ATP + Acetate <=> ADP + Acetyl phosphate (R00315, EC 2.7.2.1). Catalysed by acetate kinase: AXW83_21190, AXW83_04675.

[CAM (Crassulacean acid metabolism), dark (module M00168, complete in this genome)]
1) Phosphoenolpyruvate + CO2 => Oxaloacetate. Orthophosphate + Oxaloacetate <=> H2O + Phosphoenolpyruvate + CO2 (R00345, EC 4.1.1.31). Catalysed by phosphoenolpyruvate carboxylase: AXW83_09230.
2) Oxaloacetate <=> (S)-Malate. (S)-Malate + NAD+ <=> Oxaloacetate + NADH + H+ (R00342, EC 1.1.1.37). Catalysed by malate dehydrogenase: AXW83_16085.

[CAM (Crassulacean acid metabolism), light (module M00169, complete in this genome)]
1) (S)-Malate <=> Pyruvate + CO2. (S)-Malate + NADP+ <=> Pyruvate + CO2 + NADPH + H+ (R00216, EC 1.1.1.40). Catalysed by malate dehydrogenase (oxaloacetate-decarboxylating)(NADP+): AXW83_01785, AXW83_20895.
2) Pyruvate <=> Phosphoenolpyruvate. ATP + Pyruvate + Orthophosphate <=> AMP + Phosphoenolpyruvate + Diphosphate (R00206, EC 2.7.9.1). Catalysed by pyruvate, orthophosphate dikinase: AXW83_01005, AXW83_04645.

[Further reactions]
- Phosphoenolpyruvate => Pyruvate. ATP + Pyruvate <=> ADP + Phosphoenolpyruvate (R00200, EC 2.7.1.40). Catalysed by pyruvate kinase: AXW83_16780.
- Acetate <=> Acetyl adenylate. ATP + Acetate <=> Diphosphate + Acetyl adenylate (R00316, EC 6.2.1.1). Catalysed by acetyl-CoA synthetase: AXW83_14080, AXW83_14200, AXW83_17305.
- Acetyl adenylate <=> Acetyl-CoA. Acetyl adenylate + CoA <=> AMP + Acetyl-CoA (R00236, EC 6.2.1.1). Catalysed by acetyl-CoA synthetase: AXW83_14080, AXW83_14200, AXW83_17305.
- Acetyl-CoA => Acetoacetyl-CoA. 2 Acetyl-CoA <=> CoA + Acetoacetyl-CoA (R00238, EC 2.3.1.9). Catalysed by acetyl-CoA C-acetyltransferase: AXW83_00055, AXW83_15345, AXW83_14175, AXW83_14360, AXW83_16315.
- Acetyl-CoA => (S)-Malate. (S)-Malate + CoA <=> Acetyl-CoA + H2O + Glyoxylate (R00472, EC 2.3.3.9). Catalysed by malate synthase: AXW83_13645.
- Acetyl-CoA => Malonyl-CoA. ATP + Acetyl-CoA + HCO3- <=> ADP + Orthophosphate + Malonyl-CoA (R00742, EC 6.4.1.2). Catalysed by acetyl-CoA carboxylase, biotin carboxylase subunit: AXW83_08115; acetyl-CoA carboxylase carboxyl transferase subunit alpha: AXW83_14590; acetyl-CoA carboxylase carboxyl transferase subunit beta: AXW83_20430; acetyl-CoA carboxylase biotin carboxyl carrier protein: AXW83_08110.
- Acetyl-CoA <=> Acetate. Acetyl-CoA + Propanoate <=> Acetate + Propanoyl-CoA (R00928, EC 2.8.3.1). Catalysed by propionate CoA-transferase: AXW83_04210.
- Acetyl-CoA => alpha-Isopropylmalate. alpha-Isopropylmalate + CoA <=> Acetyl-CoA + 3-Methyl-2-oxobutanoic acid + H2O (R01213, EC 2.3.3.13). Catalysed by 2-isopropylmalate synthase: AXW83_02615, AXW83_09990.
- (R)-Lactate => Pyruvate. (R)-Lactate + 2 Ferricytochrome c <=> Pyruvate + 2 Ferrocytochrome c + 2 H+ (R00197, EC 1.1.2.4). Catalysed by D-lactate dehydrogenase (cytochrome): AXW83_10200, AXW83_15580.
- Oxaloacetate <=> Phosphoenolpyruvate. ATP + Oxaloacetate <=> ADP + Phosphoenolpyruvate + CO2 (R00341, EC 4.1.1.49). Catalysed by phosphoenolpyruvate carboxykinase (ATP): AXW83_20770.
- Phosphoenolpyruvate => Pyruvate. Nucleoside triphosphate + Pyruvate <=> NDP + Phosphoenolpyruvate (R02320, EC 2.7.1.40). Catalysed by pyruvate kinase: AXW83_16780.
- (S)-Malate <=> Fumarate. (S)-Malate <=> Fumarate + H2O (R01082, EC 4.2.1.2). Catalysed by fumarate hydratase, class I: AXW83_25005; fumarate hydratase, class II: AXW83_10180.
- (S)-Lactate => Pyruvate. (S)-Lactate + 2 Ferricytochrome c <=> Pyruvate + 2 Ferrocytochrome c + 2 H+ (R00196, EC 1.1.2.3). Catalysed by L-lactate dehydrogenase (cytochrome): lldD (AXW83_10575).
- Acetaldehyde <=> Acetate. Acetaldehyde + NAD+ + H2O <=> Acetate + NADH + H+ (R00710, EC 1.2.1.3). Catalysed by aldehyde dehydrogenase (NAD+): AXW83_12410.
- Ethanol <=> Acetaldehyde. Ethanol + NAD+ <=> Acetaldehyde + NADH + H+ (R00754, EC 1.1.1.1). Catalysed by S-(hydroxymethyl)glutathione dehydrogenase / alcohol dehydrogenase: AXW83_13675; alcohol dehydrogenase, propanol-preferring: AXW83_04585.
- (R)-S-Lactoylglutathione => (R)-Lactate. (R)-S-Lactoylglutathione + H2O <=> Glutathione + (R)-Lactate (R01736, EC 3.1.2.6). Catalysed by hydroxyacylglutathione hydrolase: AXW83_14600, AXW83_25015.
- (R)-Lactaldehyde <=> Methylglyoxal. (R)-Lactaldehyde + NAD+ <=> Methylglyoxal + NADH + H+ (R02527, EC 1.1.1.79). Catalysed by glyoxylate/hydroxypyruvate reductase: AXW83_01555, AXW83_12345, AXW83_14790.
- (R)-S-Lactoylglutathione <=> Methylglyoxal. (R)-S-Lactoylglutathione <=> Glutathione + Methylglyoxal (R02530, EC 4.4.1.5). Catalysed by lactoylglutathione lyase: AXW83_02085.

[Compounds on the reference map, across all species]
Pyruvate; Acetyl-CoA; Acetate; Oxaloacetate; Succinate; Formate; Thiamin diphosphate; Phosphoenolpyruvate; Malonyl-CoA; Acetaldehyde; Fumarate; (S)-Malate; (S)-Lactate; Acetyl phosphate; (R)-Lactate; Acetoacetyl-CoA; (S)-Lactaldehyde; Ethanol; Methylglyoxal; (R)-Lactaldehyde; (R)-2-Hydroxybutane-1,2,4-tricarboxylate; (R)-2-Ethylmalate; alpha-Isopropylmalate; Acetylenedicarboxylate; (R)-S-Lactoylglutathione; 2-Hydroxyethylenedicarboxylate; 2-(alpha-Hydroxyethyl)thiamine diphosphate; Acetyl adenylate; 2-Propylmalate; Enzyme N6-(lipoyl)lysine; Enzyme N6-(dihydrolipoyl)lysine; [Dihydrolipoyllysine-residue acetyltransferase] S-acetyldihydrolipoyllysine

[Modules complete in this genome]
- Phosphate acetyltransferase-acetate kinase pathway, acetyl-CoA => acetate (M00579)
- CAM (Crassulacean acid metabolism), dark (M00168)
- Pyruvate oxidation, pyruvate => acetyl-CoA (M00307)
- CAM (Crassulacean acid metabolism), light (M00169)

[Related pathways]
- Glycolysis / Gluconeogenesis; Citrate cycle (TCA cycle); Fatty acid biosynthesis; Alanine, aspartate and glutamate metabolism; Glycine, serine and threonine metabolism; Valine, leucine and isoleucine biosynthesis; Lysine biosynthesis; Glyoxylate and dicarboxylate metabolism; Propanoate metabolism; Butanoate metabolism; Nicotinate and nicotinamide metabolism
